superpathway of polyamine biosynthesis

Organism: Cucumis melo
Source: MuskmelonCyc enzyme list, placed on PMN pathways by enzyme name (computationally predicted pathway/genome database)

Identifier: PWYQT-94
Pathway class: Amide, Amidine, Amine, and Polyamine Biosynthesis
Sub-pathways: spermine biosynthesis; spermidine biosynthesis I
Linked pathways: L-arginine -> urea cycle -> L-arginine biosynthesis II (acetyl cycle)
Evidence in the reference record: computational

Summary (from the reference record of this pathway):
General Information: The polyamines (the most common of which are putrescine, spermidine and spermine) are a group of positively charged organic polycations that are involved in many biological processes, including binding to nucleic acids, stabilizing membranes, and stimulating several enzymes. In plants, polyamines have been involved in senescence and morphogenesis [PMID 11537482]. Their specific molecular functions in vivo are however not yet fully understood. putrescine and spermidine are found in all life forms, and spermine is found mostly in eukaryotes. putrescine is formed from L-arginine by arginine decarboxylase (ADC) (this pathway or, putatively, via putrescine biosynthesis I). [Note: putrescine can also be formed directly from L-ornithine by ornithine decarboxylase (ODC; EC 4.1.1.7). However, it has been shown in the literature that Arabidopsis thaliana most likely lacks enzymes catalyzing reaction EC 4.1.1.17 [PMID 11576438] (but is present in other plant species).] There are two flavors of the ADC pathway. In both cases L-arginine is first converted to agmatine by a biosynthetic arginine decarboxylase. However, in enterobacteria and mycobacteria agmatine is converted directly to putrescine by the enzyme agmatinase (this pathway), while in higher plants, Pseudomonas spp., Aeromonas spp., and lactic bacteria, agmatine is first hydrolyzed by agmatine deiminase into N-carbamoylputrescine and ammonia, and putrescine is formed by removal of the ureido group from N-carbamoylputrescine by the enzyme N-carbamoylputrescine amidohydrolase (this pathway). spermidine and spermine are formed by the addition of a propylamine moiety to putrescine and spermidine, catalyzed by aminopropyltransferases termed spermidine and spermine synthase, respectively. The propylamine group is transferred from S-adenosyl 3-(methylthio)propylamine, which is produced by the action of the pyruvoyl-containing enzyme adenosylmethionine decarboxylase. The other product of the aminopropyltransferase reaction is S-methyl-5'-thioadenosine (MTA), which is recycled back to L-methionine. Although, in Arabidopsis, several enzyme have been predicted to have agmanitase activity, allowing the direct conversion of agmatine into putrescine, their activity remains to be confirmed.

Reactions in order:
1. H2O + agmatine => ammonium + N-carbamoylputrescine (EC 3.5.3.12; AGMATINE-DEIMINASE-RXN)
   enzyme: agmatine deaminase, encoded by MELO3C017264.2
2. 2 H+ + N-carbamoylputrescine + H2O => putrescine + CO2 + ammonium (EC 3.5.1.53; N-CARBAMOYLPUTRESCINE-AMIDASE-RXN)
   enzyme: N-carbamoylputrescine amidohydrolase, encoded by MELO3C027387.2, MELO3C004683.2
[spermidine biosynthesis I]
3. S-adenosyl-L-methionine + H+ => S-adenosyl 3-(methylsulfanyl)propylamine + CO2 (EC 4.1.1.50; SAMDECARB-RXN)
   enzyme: S-adenosylmethionine decarboxylase, encoded by MELO3C023787.2, MELO3C021386.2, MELO3C004110.2, MELO3C006580.2
4. putrescine + S-adenosyl 3-(methylsulfanyl)propylamine => H+ + spermidine + S-methyl-5'-thioadenosine (EC 2.5.1.16; SPERMIDINESYN-RXN)
   enzyme: spermidine synthase, encoded by MELO3C013886.2, MELO3C012007.2, MELO3C017103.2, MELO3C008477.2, MELO3C019882.2, MELO3C002252.2
[spermine biosynthesis]
5. spermidine + S-adenosyl 3-(methylsulfanyl)propylamine => H+ + spermine + S-methyl-5'-thioadenosine (EC 2.5.1.22; SPERMINE-SYNTHASE-RXN)
   enzyme: spermine synthase, encoded by MELO3C005877.2, MELO3C008477.2, MELO3C011484.2, MELO3C006538.2
   follows step 3

Genes (16): MELO3C017264.2, MELO3C027387.2, MELO3C004683.2, MELO3C023787.2, MELO3C021386.2, MELO3C004110.2, MELO3C006580.2, MELO3C013886.2, MELO3C012007.2, MELO3C017103.2, MELO3C008477.2, MELO3C019882.2, MELO3C002252.2, MELO3C005877.2, MELO3C011484.2, MELO3C006538.2
